Protein modification > cysteine disulfide formation > mitochondrion > disulfide carrier protein (MIA40)
Beta vulgaris, MapMan bin assignment (PLAZA 5.0)

Identifier: 18.12.3.2
Parent bin: Protein modification > cysteine disulfide formation > mitochondrion

Genes assigned to this bin (1):
- EL10Ac2g04490
